MapMan bin: Coenzyme metabolism > iron-sulfur cluster assembly machinery > plastidial SUF system > transfer phase > assembly factor (IBA57)
Species: Gossypium hirsutum
Database: MapMan bin assignment (PLAZA 5.0)
Identifier: 7.11.1.2.4
Parent bin: Coenzyme metabolism > iron-sulfur cluster assembly machinery > plastidial SUF system > transfer phase

Genes assigned to this bin (2):
- Gohir.A03G193500
- Gohir.D02G214600
